Cell wall organisation > pectin > rhamnogalacturonan I > biosynthesis > 1,5-alpha-arabinosyltransferase
Petunia axillaris, MapMan bin assignment (PLAZA 5.0)

Identifier: 21.3.2.1.2
Parent bin: Cell wall organisation > pectin > rhamnogalacturonan I > biosynthesis

Genes assigned to this bin (2):
- Peaxi162Scf00149g00225
- Peaxi162Scf00198g00612
